# Lipid metabolism > fatty acid biosynthesis > citrate shuttle

Organism: Petunia axillaris
Source: MapMan bin assignment (PLAZA 5.0)

Lipid metabolism > fatty acid biosynthesis > citrate shuttle > mitochondrial dicarboxylate transporter (2):
Peaxi162Scf00273g01118, Peaxi162Scf00705g00028

Lipid metabolism > fatty acid biosynthesis > citrate shuttle > ATP-dependent citrate lyase heterodimer (4):
Peaxi162Scf00158g00011, Peaxi162Scf00228g00327, Peaxi162Scf00357g00428, Peaxi162Scf01160g00016

Lipid metabolism > fatty acid biosynthesis > citrate shuttle > cytosolic NAD-dependent malate dehydrogenase (2):
Peaxi162Scf00377g00069, Peaxi162Scf00543g00421

Lipid metabolism > fatty acid biosynthesis > citrate shuttle > cytosolic NADP-dependent malic enzyme (4):
Peaxi162Scf00177g00121, Peaxi162Scf00493g00436, Peaxi162Scf00665g00334, Peaxi162Scf00699g00008

Lipid metabolism > fatty acid biosynthesis > citrate shuttle > MPC pyruvate carrier complex (6):
Peaxi162Scf00074g00542, Peaxi162Scf00363g00318, Peaxi162Scf00479g00210, Peaxi162Scf00536g00035, Peaxi162Scf00558g00216, Peaxi162Scf00763g00327

Identifier: 5.1.1
Parent bin: Lipid metabolism > fatty acid biosynthesis
Child terms with annotated genes: Lipid metabolism > fatty acid biosynthesis > citrate shuttle > mitochondrial dicarboxylate transporter (2); Lipid metabolism > fatty acid biosynthesis > citrate shuttle > ATP-dependent citrate lyase heterodimer (4); Lipid metabolism > fatty acid biosynthesis > citrate shuttle > cytosolic NAD-dependent malate dehydrogenase (2); Lipid metabolism > fatty acid biosynthesis > citrate shuttle > cytosolic NADP-dependent malic enzyme (4); Lipid metabolism > fatty acid biosynthesis > citrate shuttle > MPC pyruvate carrier complex (6)
